A KEGG organism pathway
Organism: Sus scrofa (pig) (Eukaryotes > Animals > Mammals > Artiodactyla)
Derived from the reference map by orthology, which does not show that the pathway is active here.

Genes
100622246: carbonyl reductase [NADPH] 1 [K00079; EC 1.1.1.184, 1.1.1.189, 1.1.1.197]
110256480: carbonyl reductase [NADPH] 1-like [K00079; EC 1.1.1.184, 1.1.1.189, 1.1.1.197]
110256481: LOW QUALITY PROTEIN: carbonyl reductase [NADPH] 1-like [K00079; EC 1.1.1.184, 1.1.1.189, 1.1.1.197]
110256483: carbonyl reductase [NADPH] 1-like [K00079; EC 1.1.1.184, 1.1.1.189, 1.1.1.197]
CBR1 (397143): carbonyl reductase [NADPH] 1 [K00079; EC 1.1.1.184, 1.1.1.189, 1.1.1.197]
100511540: arylamine N-acetyltransferase 1 [K00622; EC 2.3.1.5]
100511905: arylamine N-acetyltransferase 1 [K00622; EC 2.3.1.5]
UGT1A6 (100152603): UDP glucuronosyltransferase 1 family, polypeptide A6 precursor [K00699; EC 2.4.1.17]
UGT2B31 (100514063): UDP-glucuronosyltransferase 2B31 precursor [K00699; EC 2.4.1.17]
100515222: UDP-glucuronosyltransferase 2C1 isoform X1 [K00699; EC 2.4.1.17]
100515394: UDP-glucuronosyltransferase 2C1 [K00699; EC 2.4.1.17]
100515741: LOW QUALITY PROTEIN: UDP-glucuronosyltransferase 2B31 [K00699; EC 2.4.1.17]
100516628: UDP-glucuronosyltransferase 2B18-like isoform X1 [K00699; EC 2.4.1.17]
100623255: LOW QUALITY PROTEIN: UDP-glucuronosyltransferase 2B31 [K00699; EC 2.4.1.17]
100623504: LOW QUALITY PROTEIN: UDP-glucuronosyltransferase 2B31-like [K00699; EC 2.4.1.17]
100624700: UDP-glucuronosyltransferase 2C1-like isoform X1 [K00699; EC 2.4.1.17]
100624788: UDP-glucuronosyltransferase 2A1 isoform X2 [K00699; EC 2.4.1.17]
100624891: UDP-glucuronosyltransferase 2C1 [K00699; EC 2.4.1.17]
110262116: UDP-glucuronosyltransferase 2C1-like [K00699; EC 2.4.1.17]
GSTT4 (100151901): glutathione S-transferase theta-4 [K00799; EC 2.5.1.18]
GSTO2 (100152209): glutathione S-transferase omega-2 [K00799; EC 2.5.1.18]
GSTA4 (100152951): glutathione S-transferase A4 [K00799; EC 2.5.1.18]
100153094: glutathione S-transferase theta-1 [K00799; EC 2.5.1.18]
100510917: glutathione S-transferase A4 [K00799; EC 2.5.1.18]
GSTM3 (100514231): glutathione S-transferase Mu 3 [K00799; EC 2.5.1.18]
100526118: glutathione S-transferase A1-like [K00799; EC 2.5.1.18]
MGST2 (100622296): microsomal glutathione S-transferase 2 [K00799; EC 2.5.1.18]
106510200: glutathione S-transferase Mu 1 [K00799; EC 2.5.1.18]
110260348: glutathione S-transferase Mu 1-like isoform X1 [K00799; EC 2.5.1.18]
110260350: LOW QUALITY PROTEIN: glutathione S-transferase Mu 1-like [K00799; EC 2.5.1.18]
GSTO1 (397117): glutathione S-transferase omega-1 [K00799; EC 2.5.1.18]
MGST1 (397567): microsomal glutathione S-transferase 1 [K00799; EC 2.5.1.18]
GSTA1 (397682): glutathione S-transferase alpha M14 [K00799; EC 2.5.1.18]
MGST3 (733607): microsomal glutathione S-transferase 3 [K00799; EC 2.5.1.18]
780435: glutathione S-transferase mu 2 [K00799; EC 2.5.1.18]
SULT1A3 (396640): sulfotransferase 1A3 [K01014; EC 2.8.2.1]
EPHX1 (397639): epoxide hydrolase 1 precursor [K01253; EC 3.3.2.9]
HPGDS (100623584): hematopoietic prostaglandin D synthase isoform X1 [K04097; EC 5.3.99.2, 2.5.1.18]
CYP1A1 (403103): cytochrome P450 1A1 [K07408; EC 1.14.14.1]
CYP1A2 (100152910): cytochrome P450 1A2 [K07409; EC 1.14.14.1]
CYP1B1 (100625479): cytochrome P450 1B1 [K07410; EC 1.14.14.1]
100739741: cytochrome P450 2C23-like [K07413; EC 1.14.14.1]
CYP2C301 (403106): cytochrome P450 2C18 [K07413; EC 1.14.14.1]
CYP2C33 (403107): cytochrome P450 2C33 [K07413; EC 1.14.14.1]
CYP2C297 (403108): cytochrome P450 2C18 [K07413; EC 1.14.14.1]
CYP2C293 (403110): cytochrome P450 2C42 [K07413; EC 1.14.14.1]
CYP2C42 (403111): cytochrome P450 2C42 precursor [K07413; EC 1.14.14.1]
CYP2C49 (403215): cytochrome P450 2C49 precursor [K07413; EC 1.14.14.1]
CYP2E1 (403216): cytochrome P450 2E1 [K07415; EC 1.14.14.-]
CYP3A46 (100126281): cytochrome P450 3A46 [K07424; EC 1.14.14.1]
CYP3A22 (100144468): cytochrome P450, subfamily IIIA, polypeptide 22 [K07424; EC 1.14.14.1]
CYP3A29 (403324): cytochrome P450 3A29 [K07424; EC 1.14.14.1]
SULT2A1 (641359): bile salt sulfotransferase [K11822; EC 2.8.2.14]
PTGS2 (397590): prostaglandin G/H synthase 2 precursor [K11987; EC 1.14.99.1]
GSTK1 (100521480): glutathione S-transferase kappa 1 [K13299; EC 2.5.1.18]
HSD11B1L (100512268): hydroxysteroid 11-beta-dehydrogenase 1-like protein isoform X2 [K15680; EC 1.1.1.146]
HSD11B1 (397480): corticosteroid 11-beta-dehydrogenase isozyme 1 isoform 2 [K15680; EC 1.1.1.146]
100739163: glutathione S-transferase P-like isoform X1 [K23790; EC 2.5.1.18]
100739508: glutathione S-transferase P-like [K23790; EC 2.5.1.18]

The pathway described above: Chemical carcinogenesis - DNA adducts - Sus scrofa (pig)
KEGG pathway ssc05204
Class: Human Diseases > Cancer: overview

It has been estimated that exposure to environmental chemical carcinogens may contribute significantly to the causation of a sizable fraction, perhaps a majority, of human cancers. Human carcinogens act through a variety of genotoxic and non-genotoxic mechanisms. Genotoxic carcinogens can attack biological macromolecules such as DNA and RNA either directly or indirectly through metabolism, resulting in the formation of adducts with these macromolecules. If DNA adducts escape cellular repair mechanisms and persist, they may lead to miscoding, resulting in permanent mutations. Mutations cause an undefined number of cell changes, translated into aberrant protein expression and in changes in cell cycle control.
